Thiamine diphosphate biosynthesis in Microbacterium aerolatum

Class: Cofactor biosynthesis. Proteins placed by automatic annotation (unreviewed entries).

Sub-pathway: thiamine diphosphate from thiamine phosphate
Step 1 of 1: thiamine-phosphate kinase (EC 2.7.4.16). Genes: thiL (MAE01_10920, A0A511AD31)
  thiamine phosphate + ATP = thiamine diphosphate + ADP [RHEA:15913]
